MapMan bin: Amino acid metabolism > degradation > branched-chain amino acid > leucine > methylcrotonoyl-CoA carboxylase heterodimer > subunit alpha
Species: Prasinoderma coloniale
Database: MapMan bin assignment (PLAZA 5.0)
Identifier: 4.2.7.5.1.1
Parent bin: Amino acid metabolism > degradation > branched-chain amino acid > leucine > methylcrotonoyl-CoA carboxylase heterodimer

Genes assigned to this bin (1):
- PRCOL_00000070
